Organism: Mariniphaga anaerophila. Proteins placed by automatic annotation (unreviewed entries).

Sub-pathway: L-leucine from 3-methyl-2-oxobutanoate
Step 1 of 4: 2-isopropylmalate synthase (EC 2.3.3.13). Genes: leuA (SAMN05444274_102416, A0A1M4WDV7)
  3-methyl-2-oxobutanoate + acetyl-CoA + H2O = (2S)-2-isopropylmalate + CoA + H(+) [RHEA:21524]
Step 2 of 4: 3-isopropylmalate dehydratase (EC 4.2.1.33). Genes: leuD (SAMN05444274_102414, A0A1M4WDK0), leuC (SAMN05444274_102415, A0A1M4WDZ1)
  (2R,3S)-3-isopropylmalate = (2S)-2-isopropylmalate [RHEA:32287]
Step 3 of 4: 3-isopropylmalate dehydrogenase (EC 1.1.1.85). Genes: leuB (SAMN05444274_102412, A0A1M4WDM4)
  (2R,3S)-3-isopropylmalate + NAD(+) = 4-methyl-2-oxopentanoate + CO2 + NADH [RHEA:32271]
Step 4 of 4: branched-chain-amino-acid transaminase (EC 2.6.1.42). Genes: SAMN05444274_10941 (A0A1M5EHI1)
  L-leucine + 2-oxoglutarate = 4-methyl-2-oxopentanoate + L-glutamate [RHEA:18321]
  L-isoleucine + 2-oxoglutarate = (S)-3-methyl-2-oxopentanoate + L-glutamate [RHEA:24801]
  L-valine + 2-oxoglutarate = 3-methyl-2-oxobutanoate + L-glutamate [RHEA:24813]

Pathway: L-leucine biosynthesis (amino-acid biosynthesis) in Mariniphaga anaerophila.
